Organism: Halopseudomonas bauzanensis. Proteins placed by automatic annotation (unreviewed entries).

Member: 3-hydroxyisobutyrate dehydrogenase (EC 1.1.1.31). Genes: SAMN04487855_2954 (A0A031MFF7)
  3-hydroxy-2-methylpropanoate + NAD(+) = 2-methyl-3-oxopropanoate + NADH + H(+) [RHEA:17681]

Pathway: L-valine degradation (amino-acid degradation) in Halopseudomonas bauzanensis.
